# Clade-specific metabolism > Brassicaceae > glucosinolate biosynthesis > methylthioalkylmalate dehydrogenase (IPMDH)

Organism: Magnolia biondii
Source: MapMan bin assignment (PLAZA 5.0)

Genes assigned to this bin (1):
- MBI02_g44629_MAGBIO

Identifier: 30.1.1.4
Parent bin: Clade-specific metabolism > Brassicaceae > glucosinolate biosynthesis
